Organism: Sporosarcina globispora. Proteins placed by automatic annotation (unreviewed entries).

Member: glucose-1-phosphate adenylyltransferase (EC 2.7.7.27). Genes: glgC (AF332_07380, A0A0M0G9P8)
  alpha-D-glucose 1-phosphate + ATP + H(+) = ADP-alpha-D-glucose + diphosphate [RHEA:12120]
Member: starch synthase (EC 2.4.1.21). Genes: glgA (AF332_07390, A0A0M0GAS7)
  [(1->4)-alpha-D-glucosyl](n) + ADP-alpha-D-glucose = [(1->4)-alpha-D-glucosyl](n+1) + ADP + H(+) [RHEA:18189]
Other members. Genes: glgB (AF332_07375, A0A0M0G9W9)

Pathway: glycogen biosynthesis (glycan biosynthesis) in Sporosarcina globispora.
